Organism: Flavobacterium gillisiae. Proteins placed by automatic annotation (unreviewed entries).

Sub-pathway: L-homocysteine from S-adenosyl-L-homocysteine
Step 1 of 1: adenosylhomocysteinase (EC 3.13.2.1). Genes: ahcY (SAMN05443667_10160, A0A1H3WGL8)
  S-adenosyl-L-homocysteine + H2O = L-homocysteine + adenosine [RHEA:21708]

Pathway: L-homocysteine biosynthesis (amino-acid biosynthesis) in Flavobacterium gillisiae.
